A KEGG organism pathway
Organism: Denitrificimonas caeni (Prokaryotes > Bacteria > other Gammaproteobacteria > Denitrificimonas)
The steps and any description are KEGG's general ones. This genome's genes are matched to them by orthology.

Genes:
  O6P33_11465: peptidylprolyl isomerase [K03767; EC 5.2.1.8]

This pathway is Viral life cycle - HIV-1 - Denitrificimonas caeni.
KEGG pathway dce03250
Class: Genetic Information Processing > Information processing in viruses
